Galactose metabolism in Nocardioides terrae

Class: Carbohydrate metabolism. Proteins placed by automatic annotation (unreviewed entries).

Member: UDP-glucose--hexose-1-phosphate uridylyltransferase (EC 2.7.7.12). Genes: SAMN04487968_105256 (A0A1I1IEE5)
  alpha-D-galactose 1-phosphate + UDP-alpha-D-glucose = alpha-D-glucose 1-phosphate + UDP-alpha-D-galactose [RHEA:13989]
Member: UDP-glucose 4-epimerase (EC 5.1.3.2). Genes: SAMN04487968_10295 (A0A1I1EIU7)
  UDP-alpha-D-glucose = UDP-alpha-D-galactose [RHEA:22168]
